Organism: Pseudohongiella spirulinae. Proteins placed by automatic annotation (unreviewed entries).

Sub-pathway: (S)-dihydroorotate from bicarbonate
Step 1 of 3: carbamoyl-phosphate synthase (glutamine-hydrolyzing) (EC 6.3.5.5); glutaminase (EC 3.5.1.2). Genes: carA (PS2015_2668, A0A0S2KGZ0)
  hydrogencarbonate + L-glutamine + 2 ATP + H2O = carbamoyl phosphate + L-glutamate + 2 ADP + phosphate + 2 H(+) [RHEA:18633]
  L-glutamine + H2O = L-glutamate + NH4(+) [RHEA:15889]
Step 1 of 3: carbamoyl-phosphate synthase (glutamine-hydrolyzing) (EC 6.3.5.5); carbamoyl-phosphate synthase (ammonia) (EC 6.3.4.16). Genes: carB (PS2015_2667, A0A0S2KGQ1)
  hydrogencarbonate + L-glutamine + 2 ATP + H2O = carbamoyl phosphate + L-glutamate + 2 ADP + phosphate + 2 H(+) [RHEA:18633]
  hydrogencarbonate + NH4(+) + 2 ATP = carbamoyl phosphate + 2 ADP + phosphate + 2 H(+) [RHEA:18029]
Step 2 of 3: aspartate carbamoyltransferase (EC 2.1.3.2). Genes: PS2015_1361 (A0A0S2KDH9)
  carbamoyl phosphate + L-aspartate = N-carbamoyl-L-aspartate + phosphate + H(+) [RHEA:20013]
Step 3 of 3: dihydroorotase (EC 3.5.2.3). Genes: pyrC (PS2015_1707, A0A0S2KDG8)
  (S)-dihydroorotate + H2O = N-carbamoyl-L-aspartate + H(+) [RHEA:24296]

Sub-pathway: orotate from (S)-dihydroorotate (quinone route)
Step 1 of 1: dihydroorotate dehydrogenase (quinone) (EC 1.3.5.2). Genes: pyrD (PS2015_1836, A0A0S2KEM3)
  (S)-dihydroorotate + a quinone = orotate + a quinol [RHEA:30187]

Sub-pathway: UMP from orotate
Step 1 of 2: orotate phosphoribosyltransferase (EC 2.4.2.10). Genes: pyrE (PS2015_2980, A0A0S2KGZ1)
  orotidine 5'-phosphate + diphosphate = orotate + 5-phospho-alpha-D-ribose 1-diphosphate [RHEA:10380]
Step 2 of 2: orotidine-5'-phosphate decarboxylase (EC 4.1.1.23). Genes: pyrF (PS2015_1629, A0A0S2KDG3)
  orotidine 5'-phosphate + H(+) = UMP + CO2 [RHEA:11596]

Pathway: UMP biosynthesis via de novo pathway (pyrimidine metabolism) in Pseudohongiella spirulinae.
